Glutamate metabolism in Thermus caliditerrae YIM 77777
Subsystem of EMBL GEMs Thermus caliditerrae YIM 77777, a genome-scale metabolic model of Thermus caliditerrae YIM 77777. It holds 3 reactions and 3 genes.
The model file names no subsystems; reactions are grouped by the subsystem or pathway that their identifiers have in BiGG, VMH, KEGG or MetaCyc, so a group may be only a fragment of its pathway.

reaction | equation | compartment | EC | gene rule | PMID
GLNS: Glutamine synthetase | ATP + L-Glutamate + Ammonium → ADP + L-Glutamine + H+ + Phosphate | cytosol | 6.3.1.2 | WP_038047614.1 | -
GLUDxi: Glutamate dehydrogenase  NAD | L-Glutamate + H2O + NAD+ → 2-Oxoglutarate + H+ + NADH + Ammonium | cytosol | 1.4.1.4 | WP_038047997.1 or WP_038048000.1 | -
GLUDy: Glutamate dehydrogenase (NADP) | L-Glutamate + H2O + NADP+ ⇌ 2-Oxoglutarate + H+ + NADPH + Ammonium | cytosol | 1.4.1.4 | WP_038047997.1 | -

Genes: WP_038047614.1, WP_038047997.1, WP_038048000.1